Organism: Niastella vici. Proteins placed by automatic annotation (unreviewed entries).

Sub-pathway: L-valine from pyruvate
Step 1 of 4: acetolactate synthase (EC 2.2.1.6). Genes: A3860_24130 (A0A1V9FYW8), A3860_24140 (A0A1V9FYX1)
  2 pyruvate + H(+) = (2S)-2-acetolactate + CO2 [RHEA:25249]
Step 3 of 4: dihydroxy-acid dehydratase (EC 4.2.1.9). Genes: ilvD (A3860_24125, A0A1V9FYJ1)
  (2R,3R)-2,3-dihydroxy-3-methylpentanoate = (S)-3-methyl-2-oxopentanoate + H2O [RHEA:27694]
  (2R)-2,3-dihydroxy-3-methylbutanoate = 3-methyl-2-oxobutanoate + H2O [RHEA:24809]
Step 4 of 4: branched-chain-amino-acid transaminase (EC 2.6.1.42). Genes: A3860_16740 (A0A1V9G3U4)
  L-leucine + 2-oxoglutarate = 4-methyl-2-oxopentanoate + L-glutamate [RHEA:18321]
  L-isoleucine + 2-oxoglutarate = (S)-3-methyl-2-oxopentanoate + L-glutamate [RHEA:24801]
  L-valine + 2-oxoglutarate = 3-methyl-2-oxobutanoate + L-glutamate [RHEA:24813]
Step 4 of 4: branched-chain-amino-acid transaminase (EC 2.6.1.42). Genes: ilvE (A3860_24120, A0A1V9FYN1), A3860_15625 (A0A1V9G5V0)
  L-isoleucine + 2-oxoglutarate = (S)-3-methyl-2-oxopentanoate + L-glutamate [RHEA:24801]
  L-valine + 2-oxoglutarate = 3-methyl-2-oxobutanoate + L-glutamate [RHEA:24813]
  L-leucine + 2-oxoglutarate = 4-methyl-2-oxopentanoate + L-glutamate [RHEA:18321]

Not placed at a step:
Other members. Genes: A3860_24145 (A0A1V9FYT3)

Pathway: L-valine biosynthesis (amino-acid biosynthesis) in Niastella vici.
